One subsystem of EMBL GEMs Rhodococcus triatomae BKS 15 14, a genome-scale metabolic model of Rhodococcus triatomae BKS 15 14: 23 reactions and 18 genes.
The model file names no subsystems; reactions are grouped by the subsystem or pathway that their identifiers have in BiGG, VMH, KEGG or MetaCyc, so a group may be only a fragment of its pathway.

1. Arsenate reductase, EC 1.20.4.1
   Arsenate + 2 Reduced glutathione => Arsenite + Oxidized glutathione + H2O  (cytosol)
   Genes: WP_007533486.1

2. Chloride transport out via proton antiport (2:1) (periplasm)
   H+ [cytosol] + 2 Chloride [periplasm] => 2 Chloride [cytosol] + H+ [periplasm]
   Genes: WP_043808974.1

3. FMNH2-dependent monooxygenase, EC 1.14.14.5
   Reduced FMN + Isethionic acid + O2 => FMN + Glycolaldehyde + H+ + H2O + Sulfite  (cytosol)
   Genes: WP_007529212.1

4. FMNH2-dependent monooxygenase (methanesulfonate), EC 1.14.14.5
   Reduced FMN + Methanesulfonate + O2 => Formaldehyde + FMN + H+ + H2O + Sulfite  (cytosol)
   Genes: WP_007529212.1

5. FMNH2-dependent monooxygenase (ethanesulfonate)
   Ethanesulfonate + Reduced FMN + O2 => Acetaldehyde + FMN + H+ + H2O + Sulfite  (cytosol)
   Genes: WP_007529212.1

6. FMNH2-dependent monooxygenase (butanesulfonate), EC 1.14.14.5
   Butanesulfonate + Reduced FMN + O2 => Butanal + FMN + H+ + H2O + Sulfite  (cytosol)
   Genes: WP_007529212.1

7. FMNH2-dependent monooxygenase (sulfoacetate)
   Reduced FMN + O2 + Sulfoacetate => FMN + Glyoxylate + H+ + H2O + Sulfite  (cytosol)
   Genes: WP_007529212.1

8. Enterochelin transport (secretion periplasm)
   Enterochelin [periplasm] + H+ [periplasm] => H+ [cytosol] + Enterochelin [extracellular space]
   Genes: WP_007529903.1

9. Ferroxidase, EC 1.16.3.1
   4 Fe2+ + 4 H+ + O2 => 4 Fe3+ + 2 H2O  (periplasm)
   Genes: WP_081607589.1

10. Magnesium (Mg+2) transport in/out via proton antiport (periplasm)
   2 H+ [cytosol] + Magnesium [periplasm] <=> Magnesium [cytosol] + 2 H+ [periplasm]

11. Magnesium (Mg+2) ABC transporter (ubtake, periplasm), EC 3.6.3.2
   ATP [cytosol] + H2O [cytosol] + Magnesium [periplasm] => ADP [cytosol] + H+ [cytosol] + Magnesium [cytosol] + Phosphate [cytosol]
   Genes: WP_007536972.1 or WP_043809223.1

12. Sodium proton antiporter (H:NA is 2) (periplasm)
   Sodium [cytosol] + 2 H+ [periplasm] => 2 H+ [cytosol] + Sodium [periplasm]
   Genes: WP_007531339.1

13. Sodium transport out via proton antiport (cytoplasm to periplasm)
   Sodium [cytosol] + H+ [periplasm] => H+ [cytosol] + Sodium [periplasm]
   Genes: WP_007534305.1 or WP_052030919.1

14. Ammonia reversible transport (periplasm)
   Ammonium [periplasm] <=> Ammonium [cytosol]
   Genes: none (spontaneous)

15. O2 transport via diffusion (periplasm)
   O2 [periplasm] <=> O2 [cytosol]
   Genes: none (spontaneous)

16. Phosphate reversible transport via symport (periplasm)
   H+ [periplasm] + Phosphate [periplasm] <=> H+ [cytosol] + Phosphate [cytosol]

17. Salmochelin S4 Fe III transport via ABC system periplasm
   ATP [cytosol] + H2O [cytosol] + Salmochelin-S4-Fe-III [periplasm] => ADP [cytosol] + H+ [cytosol] + Phosphate [cytosol] + Salmochelin-S4-Fe-III [cytosol]
   Genes: WP_007530587.1 and WP_007530589.1 and WP_007535794.1 and WP_081607458.1

18. Salmochelin S4 Fe III reduction Fe III unloading
   FADH2 + 2 Salmochelin-S4-Fe-III => FAD + 2 Fe2+ + 2 H+ + 2 Salmochelin-S4  (cytosol)

19. Salmochelin S4 transport secretion periplasm
   H+ [periplasm] + Salmochelin-S4 [periplasm] => H+ [cytosol] + Salmochelin-S4 [extracellular space]

20. Potassium transport in via proton symport (periplasm)
   H+ [periplasm] + Potassium [periplasm] => H+ [cytosol] + Potassium [cytosol]
   Genes: WP_007535817.1 or WP_007537848.1

21. Potassium transport out via proton antiport (periplasm)
   Potassium [cytosol] + H+ [periplasm] => H+ [cytosol] + Potassium [periplasm]
   Genes: WP_007528808.1 or WP_043808437.1 or WP_052030919.1

22. Nickle (Ni+2) ABC transporter (periplasm), EC 3.6.3.24
   ATP [cytosol] + H2O [cytosol] + Nickel [cytosol] => ADP [cytosol] + H+ [cytosol] + Phosphate [cytosol] + Nickel [periplasm]

23. Nickel transport via ABC system (uptake, periplasm), EC 3.6.3.24
   ATP [cytosol] + H2O [cytosol] + Nickel [periplasm] => ADP [cytosol] + H+ [cytosol] + Nickel [cytosol] + Phosphate [cytosol]
   Genes: WP_043809223.1

Genes: WP_007533486.1, WP_043808974.1, WP_007529212.1, WP_007529903.1, WP_081607589.1, WP_007535817.1, WP_007537848.1, WP_007528808.1, WP_043808437.1, WP_052030919.1, WP_007536972.1, WP_043809223.1, WP_007531339.1, WP_007534305.1, WP_007530587.1, WP_007530589.1, WP_007535794.1, WP_081607458.1

Subsystem: Inorganic Ion Transport and Metabolism